Organism: Saccharomyces cerevisiae

Inferred computationally, by protein orthology, from the curated human pathway; names of forms and residue numbers follow that pathway's proteins.

Steps, following the curated links (steps without a link are placed after those that make their inputs):

Step 1: NPC2 binds CHOL
NPC2 + CHOL => NPC2:CHOL
Location: lysosomal lumen
Where:
  CHOL = cholesterol
  NPC2:CHOL = complex of NPC2, CHOL
References, PMID: 25699256, 17018531
Followed by: step 2

Step 2: NPC2 transfers CHOL to NPC1
NPC2:CHOL [lysosomal lumen] + NCR1(23-1278) [lysosomal membrane] => NPC2 [lysosomal lumen] + NPC1:CHOL [lysosomal membrane]
Where:
  NPC1:CHOL = complex of CHOL, NCR1(23-1278)
References, PMID: 19563754, 25699256, 18772377
Followed by: step 1, step 3

Step 3: CHOL translocates from lysosome membrane to ER membrane
NPC1:CHOL [lysosomal membrane] => CHOL [endoplasmic reticulum membrane] + NCR1(23-1278) [lysosomal membrane]
References, PMID: 25699256, 18772377

Step 4: PCSK9:LDLR:Clathrin-coated vesicle transport from plasma membrane to endolysosome
PCSK9:LDLR:Clathrin:AP2 [plasma membrane] => PCSK9:LDLR:Clathrin:AP2 [endolysosome membrane]
Where:
  PCSK9:LDLR:Clathrin:AP2 = complex of PCSK9:LDLR, Clathrin:AP-2 complex
  PCSK9:LDLR = complex of Ghost homologue of LDLR, Homologues of PCSK9
  Homologues of PCSK9 = any of PRB1, YSP3, RRT12
  Clathrin:AP-2 complex = complex of Clathrin, AP-2 complex
  Clathrin = complex of 3 CLC1, 3 CHC1(2-1675)
  AP-2 complex = complex of APM4(1-435), APL3(1-977), Homologues of AP2B1, APS2
  Homologues of AP2B1 = any of APL1, APL2(1-937)
References, PMID: 22764087
Followed by: step 5

Step 5: Degradation of PCSK9:LDLR:Clathrin-coated vesicle
PCSK9:LDLR:Clathrin:AP2 [endolysosome membrane] => Clathrin:AP2 complex [clathrin-coated endocytic vesicle membrane]
Where:
  Clathrin:AP2 complex = complex of Clathrin, Adaptor protein 2 complex
  Adaptor protein 2 complex = complex of APS2, Homologues of AP2B1, APM4(1-435), APL3(1-977)
References, PMID: 22764087

Step 6: PCSK9 binds PCSK9 inhibitors
PCSK9 inhibitors + Homologues of PCSK9 => PCSK9:PCSK9 inhibitors
Location: extracellular region
Where:
  PCSK9 inhibitors = any of Praluent (6744), Repatha (7343)
  PCSK9:PCSK9 inhibitors = complex of PCSK9 inhibitors, Homologues of PCSK9
References, PMID: 26455563, 33866776, 26293511, 18039658, 19196236, 12552133

Members (14): 6744, 7343, APL1, APL2, APL3, APM4, APS2, CHC1, CLC1, NCR1, NPC2, PRB1, RRT12, YSP3

Name of the pathway: LDL clearance
Reactome R-SCE-8964038; GO: low-density lipoprotein particle clearance (GO:0034383)

Part of: Plasma lipoprotein clearance

References, PMID: 2088165